MapMan bin: protein > synthesis > ribosomal protein > eukaryotic
Species: Chlamydomonas reinhardtii
Database: MapMan bin assignment (MapMan 3, JGI v5.5)
Identifier: 29.2.1.2
Parent bin: protein > synthesis > ribosomal protein
Child terms with annotated genes: protein > synthesis > ribosomal protein > eukaryotic > 40S subunit (28); protein > synthesis > ribosomal protein > eukaryotic > 60S subunit (44)

protein > synthesis > ribosomal protein > eukaryotic > 40S subunit (28):
- CHLRE_02g145250v5 (ribosomal protein S27 isoform B)
- CHLRE_09g400650v5 (ribosomal protein S6)
- CHLRE_11g480150v5 (ribosomal protein S14)
- CHLRE_10g456200v5 (ribosomal protein S24)
- CHLRE_06g272950v5 (ribosomal protein S18)
- CHLRE_12g507300v5 (uncharacterized protein)
- CHLRE_12g504200v5 (ribosomal protein S23)
- CHLRE_13g573351v5 (ribosomal protein S16)
- CHLRE_12g514500v5 (ribosomal protein S11)
- CHLRE_03g203450v5 (ribosomal protein S21)
- CHLRE_12g529400v5 (ribosomal protein S27 isoform A)
- CHLRE_09g411100v5 (ribosomal protein S10;uncharacterized protein)
- CHLRE_04g214503v5 (ribosomal protein S12;uncharacterized protein)
- CHLRE_06g308250v5 (ribosomal protein S4)
- CHLRE_05g234637v5 (ribosomal protein S15a)
- CHLRE_13g568650v5 (ribosomal protein S3a)
- CHLRE_12g498900v5 (ribosomal protein S7)
- CHLRE_02g102250v5 (ribosomal protein S3)
- CHLRE_10g432800v5 (ribosomal protein Sa)
- CHLRE_16g682300v5 (ribosomal protein S26)
- CHLRE_07g331900v5 (ribosomal protein S13)
- CHLRE_01g039250v5 (ribosomal protein S2;uncharacterized protein)
- CHLRE_12g498250v5 (ribosomal protein S17)
- CHLRE_02g106600v5 (ribosomal protein S19)
- CHLRE_16g660150v5 (uncharacterized protein)
- CHLRE_06g290950v5 (uncharacterized protein)
- CHLRE_08g359750v5 (uncharacterized protein)
- CHLRE_06g272800v5 (ribosomal protein S8)

protein > synthesis > ribosomal protein > eukaryotic > 60S subunit (44):
- CHLRE_01g011000v5 (ribosomal protein L6)
- CHLRE_01g040000v5 (ribosomal protein L26)
- CHLRE_01g047750v5 (ribosomal protein L18a)
- CHLRE_02g091100v5 (ribosomal protein L15)
- CHLRE_02g101350v5 (uncharacterized protein)
- CHLRE_02g115200v5 (ribosomal protein L27a)
- CHLRE_02g143050v5 (uncharacterized protein)
- CHLRE_03g207050v5 (ribosomal protein L29)
- CHLRE_04g211800v5 (ribosomal protein L23)
- CHLRE_06g257150v5 (ribosomal protein L37a)
- CHLRE_06g261700v5 (uncharacterized protein)
- CHLRE_06g278135v5 (uncharacterized protein)
- CHLRE_06g282500v5 (ribosomal protein L23a)
- CHLRE_06g289550v5 (ribosomal protein L32)
- CHLRE_06g310700v5 (ribosomal protein L36a;uncharacterized protein)
- CHLRE_07g314100v5 (uncharacterized protein)
- CHLRE_07g325712v5 (uncharacterized protein)
- CHLRE_07g325746v5 (ribosomal protein L38)
- CHLRE_07g357850v5 (ribosomal protein L22)
- CHLRE_09g388200v5 (ribosomal protein L10)
- CHLRE_09g397697v5 (ribosomal protein L4)
- CHLRE_09g405200v5 (uncharacterized protein)
- CHLRE_10g417700v5 (ribosomal protein L3)
- CHLRE_10g420750v5 (ribosomal protein L30)
- CHLRE_10g430400v5 (ribosomal protein L37)
- CHLRE_10g459250v5 (ribosomal protein L35a)
- CHLRE_11g467578v5 (uncharacterized protein)
- CHLRE_12g484050v5 (uncharacterized protein)
- CHLRE_12g489153v5 (ribosomal protein L31)
- CHLRE_12g512600v5 (ribosomal protein L18)
- CHLRE_12g520500v5 (uncharacterized protein)
- CHLRE_12g528750v5 (ribosomal protein L12)
- CHLRE_12g529651v5 (ribosomal protein L7a)
- CHLRE_12g532550v5 (ribosomal protein L13a)
- CHLRE_12g535851v5 (ribosomal protein L8)
- CHLRE_12g537800v5 (uncharacterized protein)
- CHLRE_13g568900v5 (ribosomal protein L17)
- CHLRE_14g617900v5 (ribosomal protein L35)
- CHLRE_14g621450v5 (ribosomal protein L5)
- CHLRE_14g630100v5 (ribosomal protein L13)
- CHLRE_16g661050v5 (ribosomal protein L34)
- CHLRE_17g701200v5 (ribosomal protein L14;uncharacterized protein)
- CHLRE_17g701650v5 (ribosomal protein L27)
- CHLRE_17g738300v5 (uncharacterized protein)
